Menaquinone biosynthesis in Caldimicrobium thiodismutans

Class: Quinol/quinone metabolism. Proteins placed by automatic annotation (unreviewed entries).

Sub-pathway: menaquinol from 1,4-dihydroxy-2-naphthoate
Step 2 of 2: demethylmenaquinone methyltransferase (EC 2.1.1.163). Genes: menG (THC_0245, A0A0U5BVK5)
  a 2-demethylmenaquinol + S-adenosyl-L-methionine = a menaquinol + S-adenosyl-L-homocysteine + H(+) [RHEA:42640]

Not placed at a step:
Member: cyclic dehypoxanthinyl futalosine synthase (EC 1.21.98.1). Genes: mqnC (THC_0242, A0A0U5AL67)
  dehypoxanthine futalosine + S-adenosyl-L-methionine = cyclic dehypoxanthinylfutalosinate + 5'-deoxyadenosine + L-methionine + H(+) [RHEA:33083]
Member: 5,8-dihydroxy-2-naphthoate synthase (EC 4.1.99.29). Genes: mqnD (THC_1278, A0A0U5AYA0)
  cyclic dehypoxanthinylfutalosinate = 1,4-dihydroxy-6-naphthoate + dihydroxyacetone [RHEA:33087]
Member: chorismate dehydratase (EC 4.2.1.151). Genes: mqnA (THC_0244, A0A0U5AKM9)
  chorismate = 3-[(1-carboxyvinyl)-oxy]benzoate + H2O [RHEA:40051]
